One subsystem of AGORA2 Ralstonia sp 5 7 47FAA, a genome-scale metabolic model of Ralstonia sp 5 7 47FAA, version 2.01: 28 reactions and 25 genes.

1. 4-amino-4-deoxychorismate synthase, EC 2.6.1.85
   chorismate + L-glutamine -> 4-amino-4-deoxychorismate + L-glutamate  (cytosol)
   Genes: 658664.3.2803_22.peg or 658664.3.4475_21.peg

2. 4-aminobenzoate synthase, EC 4.1.3.38
   4-amino-4-deoxychorismate -> 4-Aminobenzoate + H+ + Pyruvate  (cytosol)
   Genes: 658664.3.2803_22.peg

3. dihydropteroate synthase, EC 2.5.1.15
   2-Amino-4-hydroxy-6-hydroxymethyl-7,8-dihydropteridine + 4-Aminobenzoate -> Dihydropteroate + H2O  (cytosol)
   Genes: 658664.3.peg.3940

4. dihydrofolate synthase, EC 6.3.2.12
   ATP + Dihydropteroate + L-glutamate -> ADP + 7,8-Dihydrofolate + H+ + phosphate  (cytosol)
   Genes: 658664.3.4945_11_19.peg

5. dihydrofolate reductase, EC 1.5.1.3
   7,8-Dihydrofolate + NADP+ <-> Folate + NADPH  (cytosol)
   Genes: 658664.3.peg.1033 or 658664.3.peg.1730 or 658664.3.peg.2511

6. Dihydrofolate Reductase, EC 1.5.1.3
   7,8-Dihydrofolate + H+ + NADPH <-> NADP+ + 5,6,7,8-Tetrahydrofolate  (cytosol)
   Genes: 658664.3.1033_12.peg or 658664.3.2070_14.peg or 658664.3.2511_12.peg

7. Folylpolyglutamate Synthetase, EC 6.3.2.17
   ATP + 4 L-glutamate + 5,6,7,8-Tetrahydrofolate -> pentaglutamyl folate (THF) + ADP + 3 H2O + H+ + phosphate  (cytosol)
   Genes: 658664.3.peg.4945

8. TetrahydrofolateL-glutamate gamma-ligase (ADP-forming), EC 6.3.2.17
   ATP + L-glutamate + 5,6,7,8-Tetrahydrofolate -> ADP + H+ + phosphate + Tetrahydrofolyl-[Glu](2)  (cytosol)
   Genes: 658664.3.4945_11_19.peg

9. dihydropteroate synthase, EC 2.5.1.15
   4-Aminobenzoate + 6-hydroxymethyl-dihydropterin pyrophosphate -> Dihydropteroate + Diphosphate  (cytosol)
   Genes: 658664.3.peg.3940

10. dihydropteroate synthase, EC 2.5.1.15
   2-Amino-4-hydroxy-6-hydroxymethyl-7,8-dihydropteridine diphosphate + 4-Aminobenzoate -> Dihydropteroate + Diphosphate  (cytosol)
   Genes: 658664.3.3940.peg

11. Folylpolyglutamate Synthetase (10Fthf), EC 6.3.2.17
   10-Formyltetrahydrofolate + ATP + 4 L-glutamate -> 10-formyltetrahydrofolate-[Glu](5) + ADP + 3 H2O + H+ + phosphate  (cytosol)
   Genes: 658664.3.peg.4945

12. alkaline phosphatase (Dihydroneopterin), EC 3.1.3.1
   7,8-dihydroneopterin 3-triphosphate(4-) + 3 H2O -> Dihydroneopterin + 2 H+ + 3 phosphate  (cytosol)
   Genes: 658664.3.peg.1888 and 658664.3.peg.1889

13. dihydroneopterin aldolase, EC 4.1.2.25
   Dihydroneopterin -> 2-Amino-4-hydroxy-6-hydroxymethyl-7,8-dihydropteridine + glycolaldehyde  (cytosol)
   Genes: 658664.3.1729_7.peg

14. 2-amino-4-hydroxy-6-hydroxymethyldihydropteridine diphosphokinase, EC 2.7.6.3
   2-Amino-4-hydroxy-6-hydroxymethyl-7,8-dihydropteridine + ATP -> 2-Amino-4-hydroxy-6-hydroxymethyl-7,8-dihydropteridine diphosphate + AMP + H+  (cytosol)
   Genes: 658664.3.2807.peg

15. dihydroneopterin aldolase, EC 4.1.2.25
   Dihydroneopterin -> 6-hydroxymethyl dihydropterin + glycolaldehyde  (cytosol)
   Genes: 658664.3.peg.1729

16. 6-hydroxymethyl-dihydropterin pyrophosphokinase, EC 2.7.6.3
   6-hydroxymethyl dihydropterin + ATP -> 6-hydroxymethyl-dihydropterin pyrophosphate + AMP + H+  (cytosol)
   Genes: 658664.3.peg.2807

17. Meso-diaminopimelate D-dehydrogenase, EC 1.4.1.16
   meso-2,6-Diaminoheptanedioate + H2O + NADP+ <-> H+ + L-2-Amino-6-oxopimelate + NADPH + Ammonium  (cytosol)
   Genes: 658664.3.4358.peg

18. Dihydroneopterin triphosphate pyrophosphatase, EC 3.6.1.-
   7,8-dihydroneopterin 3-triphosphate(4-) + H2O -> Dihydroneopterin monophosphate + H+ + Diphosphate  (cytosol)

19. Dihydroneopterin monophosphate dephosphorylase, EC 3.6.1.-
   Dihydroneopterin monophosphate + H2O -> Dihydroneopterin + phosphate  (cytosol)

20. 5-Formethyltetrahydrofolate Cyclo-Ligase, EC 6.3.3.2
   5-formyltetrahydrofolate(2-) + ATP -> ADP + 5,10-Methenyltetrahydrofolate + phosphate  (cytosol)
   Genes: 658664.3.peg.1878

21. Methenyltetrahydrofolate Cyclohydrolase, EC 3.5.4.9
   H2O + 5,10-Methenyltetrahydrofolate <-> 10-Formyltetrahydrofolate + H+  (cytosol)
   Genes: 658664.3.peg.4055

22. formyltetrahydrofolate deformylase, EC 3.5.1.10
   10-Formyltetrahydrofolate + H2O -> Formate + H+ + 5,6,7,8-Tetrahydrofolate  (cytosol)
   Genes: 658664.3.peg.3894

23. Methylenetetrahydrofolate Dehydrogenase (NADP), EC 1.5.1.5
   5,10-Methylenetetrahydrofolate + NADP+ <-> 5,10-Methenyltetrahydrofolate + NADPH  (cytosol)
   Genes: 658664.3.peg.4055

24. methylenetetrahydrofolate reductase NADPH2, EC 1.5.1.20
   5-Methyltetrahydrofolate + NADP+ <-> 2 H+ + 5,10-Methylenetetrahydrofolate + NADPH  (cytosol)
   Genes: 658664.3.peg.1881

25. GTP 7, 8-8, 9-Dihydrolase, EC 3.5.4.16
   GTP + H2O -> Formamidopyrimidine nucleoside triphosphate  (cytosol)
   Genes: 658664.3.peg.3171 or 658664.3.peg.675

26. Formamidopyrimidine Nucleoside Triphosphate 7, 8-8, 9-Dihydrolase, EC 3.5.4.16
   Formamidopyrimidine nucleoside triphosphate + H2O -> 2,5-Diaminopyrimidine nucleoside triphosphate + Formate + H+  (cytosol)
   Genes: 658664.3.peg.3171 or 658664.3.peg.675

27. GTP 7, 8-8, 9-Dihydrolase, EC 3.5.4.16
   2,5-Diaminopyrimidine nucleoside triphosphate -> 2,5-Diamino-6-(5-triphosphoryl-3,4-trihydroxy-2-oxopentyl)- amino-4-oxopyrimidine  (cytosol)
   Genes: 658664.3.peg.3171 or 658664.3.peg.675

28. 2-Amino-4-Hydroxy-6- (Erythro-1, 2, 3-Trihydroxypropyl) Dihydropteridine Triphosphate 7, 8-8, 9-Dihydrolase, EC 3.5.4.16
   7,8-dihydroneopterin 3-triphosphate(4-) + H2O -> 2,5-Diamino-6-(5-triphosphoryl-3,4-trihydroxy-2-oxopentyl)- amino-4-oxopyrimidine  (cytosol)
   Genes: 658664.3.peg.3171 or 658664.3.peg.675

Subsystem: Folate metabolism